A KEGG organism pathway
Organism: Euzebya pacifica (Prokaryotes > Bacteria > Actinomycetota > Euzebya)
Projected from a reference pathway through KEGG orthologs, so not all of it need apply to this organism.

[Reactions]
  OPC8-CoA => trans-2-Enoyl-OPC8-CoA. OPC8-CoA + FAD <=> trans-2-Enoyl-OPC8-CoA + FADH2 (R07888, EC 1.3.3.6). Catalysed by acyl-CoA oxidase: DVS28_a2375.
  3-Oxo-OPC8-CoA => OPC6-CoA. OPC6-CoA + Acetyl-CoA <=> CoA + 3-Oxo-OPC8-CoA (R07891, EC 2.3.1.16). Catalysed by acetyl-CoA acyltransferase: DVS28_a4203, DVS28_a4265, DVS28_a5091.
  OPC6-CoA => trans-2-Enoyl-OPC6-CoA. OPC6-CoA + FAD <=> trans-2-Enoyl-OPC6-CoA + FADH2 (R07892, EC 1.3.3.6). Catalysed by acyl-CoA oxidase: DVS28_a2375.
  3-Oxo-OPC6-CoA => OPC4-CoA. OPC4-CoA + Acetyl-CoA <=> CoA + 3-Oxo-OPC6-CoA (R07895, EC 2.3.1.16). Catalysed by acetyl-CoA acyltransferase: DVS28_a4203, DVS28_a4265, DVS28_a5091.
  OPC4-CoA => trans-2-Enoyl-OPC4-CoA. OPC4-CoA + FAD <=> trans-2-Enoyl-OPC4-CoA + FADH2 (R07896, EC 1.3.3.6). Catalysed by acyl-CoA oxidase: DVS28_a2375.
  3-Oxo-OPC4-CoA => (+)-7-Isojasmonic acid CoA. (+)-7-Isojasmonic acid CoA + Acetyl-CoA <=> CoA + 3-Oxo-OPC4-CoA (R07899, EC 2.3.1.16). Catalysed by acetyl-CoA acyltransferase: DVS28_a4203, DVS28_a4265, DVS28_a5091.

The pathway described above: alpha-Linolenic acid metabolism - Euzebya pacifica
KEGG pathway euz00592
Class: Metabolism > Lipid metabolism
